Organism: Christiangramia aestuarii. Proteins placed by automatic annotation (unreviewed entries).

Sub-pathway: UMP from uridine
Step 1 of 1: uridine/cytidine kinase (EC 2.7.1.48). Genes: FLP08_13145 (A0A7K1LRT8)
  uridine + ATP = UMP + ADP + H(+) [RHEA:16825]
  cytidine + ATP = CMP + ADP + H(+) [RHEA:24674]

Pathway: UMP biosynthesis via salvage pathway (pyrimidine metabolism) in Christiangramia aestuarii.
